Organism: Phreatobacter aquaticus. Proteins placed by automatic annotation (unreviewed entries).

Sub-pathway: alpha-ribazole from 5,6-dimethylbenzimidazole
Step 1 of 2: nicotinate-nucleotide--dimethylbenzimidazole phosphoribosyltransferase (EC 2.4.2.21). Genes: cobT (E8L99_13410, A0A4D7QMI6)
  5,6-dimethylbenzimidazole + nicotinate beta-D-ribonucleotide = alpha-ribazole 5'-phosphate + nicotinate + H(+) [RHEA:11196]

Pathway: alpha-ribazole biosynthesis (nucleoside biosynthesis) in Phreatobacter aquaticus.
